Organism: Vibrio superstes NBRC 103154. Proteins placed by automatic annotation (unreviewed entries).

Sub-pathway: agmatine from L-arginine
Step 1 of 1: arginine decarboxylase (EC 4.1.1.19). Genes: speA (VSU01S_36530, A0A511QVL4)
  L-arginine + H(+) = agmatine + CO2 [RHEA:17641]

Pathway: agmatine biosynthesis (amine and polyamine biosynthesis) in Vibrio superstes NBRC 103154.
